A KEGG organism pathway
Organism: Methylacidiphilum infernorum (Prokaryotes > Bacteria > Verrucomicrobiota > Methylacidiphilum)
The steps and any description are KEGG's general ones. This genome's genes are matched to them by orthology.

## Genes
  rpoD (Minf_0227): DNA-directed RNA polymerase, sigma subunit (sigma70/sigma32) [K03086]
  rpoD (Minf_1189): DNA-directed RNA polymerase, sigma subunit (sigma70/sigma32) [K03086]
  rpoD (Minf_1544): DNA-directed RNA polymerase, sigma subunit (sigma70/sigma32) [K03086]
  rpoN (Minf_0648): DNA-directed RNA polymerase specialized sigma subunit [K03092]

The pathway described above: Flagellar assembly - Methylacidiphilum infernorum
KEGG pathway min02040
Class: Cellular Processes > Cell motility
